Urea degradation in Halospina denitrificans

Class: Nitrogen metabolism. Proteins placed by automatic annotation (unreviewed entries).

Sub-pathway: CO(2) and NH(3) from urea (urease route)
Step 1 of 1: urease (EC 3.5.1.5). Genes: ureA (DES49_2973, A0A4R7JGT6), ureB (DES49_2972, A0A4R7JGV3), ureC (DES49_2971, A0A4R7JK69)
  urea + 2 H2O + H(+) = hydrogencarbonate + 2 NH4(+) [RHEA:20557]
